MapMan bin: Protein biosynthesis > mRNA quality control > NMD Nonsense-Mediated Decay > SMG1C protein kinase complex > component SMG9
Species: Asparagus officinalis
Database: MapMan bin assignment (PLAZA 5.0)
Identifier: 17.3.2.2.3
Parent bin: Protein biosynthesis > mRNA quality control > NMD Nonsense-Mediated Decay > SMG1C protein kinase complex

Genes assigned to this bin (2):
- evm.TU.AsparagusV1_10.586.V1.1
- evm.TU.AsparagusV1_08.120.V1.1
